Pyruvate metabolism - Mixta calida
KEGG pathway pcd00620
Organism: Mixta calida (Prokaryotes > Bacteria > Enterobacteria > Mixta)
Derived from the reference map by orthology, which does not show that the pathway is active here.
Class: Metabolism > Carbohydrate metabolism

Pyruvate oxidation, pyruvate => acetyl-CoA (module M00307, complete in this genome):
(1) Pyruvate + Thiamin diphosphate => 2-(alpha-Hydroxyethyl)thiamine diphosphate. Pyruvate + Thiamin diphosphate <=> 2-(alpha-Hydroxyethyl)thiamine diphosphate + CO2 (R00014, EC 1.2.4.1). Catalysed by pyruvate dehydrogenase E1 component: aceE (C2E16_04365).
(2) 2-(alpha-Hydroxyethyl)thiamine diphosphate + Enzyme N6-(lipoyl)lysine <=> [Dihydrolipoyllysine-residue acetyltransferase] S-acetyldihydrolipoyllysine + Thiamin diphosphate (R03270, EC 1.2.4.1). Catalysed by pyruvate dehydrogenase E1 component: aceE.
(3) [Dihydrolipoyllysine-residue acetyltransferase] S-acetyldihydrolipoyllysine <=> Acetyl-CoA + Enzyme N6-(dihydrolipoyl)lysine. Acetyl-CoA + Enzyme N6-(dihydrolipoyl)lysine <=> CoA + [Dihydrolipoyllysine-residue acetyltransferase] S-acetyldihydrolipoyllysine (R02569, EC 2.3.1.12). Catalysed by pyruvate dehydrogenase E2 component (dihydrolipoyllysine-residue acetyltransferase): aceF (C2E16_04370).
* Alternative to steps 1-3: Pyruvate => Acetyl-CoA. Pyruvate + CoA + NAD+ <=> Acetyl-CoA + CO2 + NADH + H+ (R00209, EC 1.2.1.104). Catalysed by pyruvate dehydrogenase E1 component: aceE; dihydrolipoyl dehydrogenase: lpdA (C2E16_04375); pyruvate dehydrogenase E2 component (dihydrolipoyllysine-residue acetyltransferase): aceF.
(4) Enzyme N6-(dihydrolipoyl)lysine <=> Enzyme N6-(lipoyl)lysine. Enzyme N6-(dihydrolipoyl)lysine + NAD+ <=> Enzyme N6-(lipoyl)lysine + NADH + H+ (R07618, EC 1.8.1.4). Catalysed by dihydrolipoyl dehydrogenase: lpdA.

Phosphate acetyltransferase-acetate kinase pathway, acetyl-CoA => acetate (module M00579, complete in this genome):
(1) Acetyl-CoA <=> Acetyl phosphate. Acetyl-CoA + Orthophosphate <=> CoA + Acetyl phosphate (R00230, EC 2.3.1.8). Catalysed by phosphate acetyltransferase: C2E16_14570.
(2) Acetyl phosphate <=> Acetate. ATP + Acetate <=> ADP + Acetyl phosphate (R00315, EC 2.7.2.1). Catalysed by acetate kinase: C2E16_14565.

Further reactions:
* (S)-Malate <=> Pyruvate + CO2. (S)-Malate + NADP+ <=> Pyruvate + CO2 + NADPH + H+ (R00216, EC 1.1.1.40). Catalysed by malate dehydrogenase (oxaloacetate-decarboxylating)(NADP+): C2E16_15205.
* Oxaloacetate <=> (S)-Malate. (S)-Malate + NAD+ <=> Oxaloacetate + NADH + H+ (R00342, EC 1.1.1.37). Catalysed by malate dehydrogenase: C2E16_02550.
* Pyruvate <=> Phosphoenolpyruvate. ATP + Pyruvate + H2O <=> AMP + Phosphoenolpyruvate + Orthophosphate (R00199, EC 2.7.9.2). Catalysed by pyruvate, water dikinase: C2E16_09835.
* Phosphoenolpyruvate => Pyruvate. ATP + Pyruvate <=> ADP + Phosphoenolpyruvate (R00200, EC 2.7.1.40). Catalysed by pyruvate kinase: pyk (C2E16_12420).
* Acetyl phosphate => Acetate. Acetyl phosphate + H2O <=> Acetate + Orthophosphate (R00317, EC 3.6.1.7). Catalysed by acylphosphatase: C2E16_07790.
* Acetyl-CoA + Formate <=> Pyruvate. Acetyl-CoA + Formate <=> CoA + Pyruvate (R00212, EC 2.3.1.54). Catalysed by formate C-acetyltransferase: pflB (C2E16_07515).
* Acetate <=> Acetyl adenylate. ATP + Acetate <=> Diphosphate + Acetyl adenylate (R00316, EC 6.2.1.1). Catalysed by acetyl-CoA synthetase: acs (C2E16_18915).
* Acetyl adenylate <=> Acetyl-CoA. Acetyl adenylate + CoA <=> AMP + Acetyl-CoA (R00236, EC 6.2.1.1). Catalysed by acetyl-CoA synthetase: acs.
* (S)-Malate <=> Pyruvate. (S)-Malate + NAD+ <=> Pyruvate + CO2 + NADH + H+ (R00214, EC 1.1.1.38). Catalysed by malate dehydrogenase (oxaloacetate-decarboxylating): C2E16_13980.
* Pyruvate => Acetate. Pyruvate + Ubiquinone + H2O <=> Acetate + Ubiquinol + CO2 (R03145, EC 1.2.5.1). Catalysed by pyruvate dehydrogenase (quinone): C2E16_13380, C2E16_07415.
* Acetyl-CoA => Malonyl-CoA. ATP + Acetyl-CoA + HCO3- <=> ADP + Orthophosphate + Malonyl-CoA (R00742, EC 6.4.1.2). Catalysed by acetyl-CoA carboxylase, biotin carboxylase subunit: accC (C2E16_02425); acetyl-CoA carboxylase carboxyl transferase subunit alpha: C2E16_04745; acetyl-CoA carboxylase carboxyl transferase subunit beta: C2E16_14695; acetyl-CoA carboxylase biotin carboxyl carrier protein: C2E16_02430.
* Acetyl-CoA => alpha-Isopropylmalate. alpha-Isopropylmalate + CoA <=> Acetyl-CoA + 3-Methyl-2-oxobutanoic acid + H2O (R01213, EC 2.3.3.13). Catalysed by 2-isopropylmalate synthase: C2E16_04180.
* Pyruvate <=> (R)-Lactate. (R)-Lactate + Quinone <=> Pyruvate + Hydroquinone (R11591, EC 1.1.5.12). Catalysed by D-lactate dehydrogenase (quinone): C2E16_06955.
* (R)-Lactate <=> Pyruvate. (R)-Lactate + NAD+ <=> Pyruvate + NADH + H+ (R00704, EC 1.1.1.28). Catalysed by D-lactate dehydrogenase (quinone): C2E16_06955; D-lactate dehydrogenase: C2E16_10820.
* Oxaloacetate <=> Phosphoenolpyruvate. ATP + Oxaloacetate <=> ADP + Phosphoenolpyruvate + CO2 (R00341, EC 4.1.1.49). Catalysed by phosphoenolpyruvate carboxykinase (ATP): pckA (C2E16_01830).
* Phosphoenolpyruvate => Pyruvate. Nucleoside triphosphate + Pyruvate <=> NDP + Phosphoenolpyruvate (R02320, EC 2.7.1.40). Catalysed by pyruvate kinase: pyk.
* (S)-Malate <=> Fumarate. (S)-Malate <=> Fumarate + H2O (R01082, EC 4.2.1.2). Catalysed by fumarate hydratase, class II: fumC (C2E16_10185).
* Fumarate => Succinate. Quinone + Succinate <=> Hydroquinone + Fumarate (R02164, EC 1.3.5.1). Catalysed by succinate dehydrogenase flavoprotein subunit: C2E16_18580; succinate dehydrogenase iron-sulfur subunit: C2E16_18585; succinate dehydrogenase subunit C: C2E16_18590; succinate dehydrogenase subunit D: C2E16_18595.
* (S)-Malate <=> Oxaloacetate. (S)-Malate + FAD <=> Oxaloacetate + FADH2 (R01257, EC 1.1.5.4). Catalysed by malate dehydrogenase (quinone): mqo (C2E16_08895), C2E16_01145.
* (S)-Lactate => Pyruvate. (S)-Lactate + 2 Ferricytochrome c <=> Pyruvate + 2 Ferrocytochrome c + 2 H+ (R00196, EC 1.1.2.3). Catalysed by L-lactate dehydrogenase (cytochrome): lldD (C2E16_00470).
* Ethanol <=> Acetaldehyde. Ethanol + NADP+ <=> Acetaldehyde + NADPH + H+ (R00746, EC 1.1.1.2). Catalysed by alcohol/geraniol dehydrogenase (NADP+): C2E16_08980; alcohol dehydrogenase (NADP+): C2E16_19075, C2E16_05345.
* Acetaldehyde <=> Acetyl-CoA. Acetaldehyde + CoA + NAD+ <=> Acetyl-CoA + NADH + H+ (R00228, EC 1.2.1.10). Catalysed by acetaldehyde dehydrogenase / alcohol dehydrogenase: C2E16_11290.
* Acetaldehyde <=> Acetate. Acetaldehyde + NADP+ + H2O <=> Acetate + NADPH + H+ (R00711, EC 1.2.1.-). Catalysed by aldehyde dehydrogenase: C2E16_09190.
* Ethanol <=> Acetaldehyde. Ethanol + NAD+ <=> Acetaldehyde + NADH + H+ (R00754, EC 1.1.1.1). Catalysed by S-(hydroxymethyl)glutathione dehydrogenase / alcohol dehydrogenase: C2E16_14030; acetaldehyde dehydrogenase / alcohol dehydrogenase: C2E16_11290; alcohol dehydrogenase, propanol-preferring: C2E16_01265.
* (R)-S-Lactoylglutathione => (R)-Lactate. (R)-S-Lactoylglutathione + H2O <=> Glutathione + (R)-Lactate (R01736, EC 3.1.2.6). Catalysed by hydroxyacylglutathione hydrolase: gloB (C2E16_04865), C2E16_07620.
* (R)-Lactaldehyde <=> Methylglyoxal. (R)-Lactaldehyde + NAD+ <=> Methylglyoxal + NADH + H+ (R02527, EC 1.1.1.79). Catalysed by glyoxylate/hydroxypyruvate reductase: C2E16_09160.
* Methylglyoxal => Pyruvate. Methylglyoxal + NAD+ + H2O <=> Pyruvate + NADH + H+ (R00203, EC 1.2.1.22). Catalysed by lactaldehyde dehydrogenase / glycolaldehyde dehydrogenase: C2E16_10655.
* (S)-Lactaldehyde => (S)-Lactate. (S)-Lactaldehyde + NAD+ + H2O <=> (S)-Lactate + NADH + H+ (R01446, EC 1.2.1.22). Catalysed by lactaldehyde dehydrogenase / glycolaldehyde dehydrogenase: C2E16_10655.
* (R)-S-Lactoylglutathione <=> Methylglyoxal. (R)-S-Lactoylglutathione <=> Glutathione + Methylglyoxal (R02530, EC 4.4.1.5). Catalysed by lactoylglutathione lyase: C2E16_09975.
* Ethanol => Acetaldehyde. Ethanol + Ubiquinone <=> Acetaldehyde + Ubiquinol (R09479, EC 1.1.5.5). Catalysed by alcohol dehydrogenase (quinone), cytochrome c subunit: C2E16_18865.

Other genes on the map:
* C2E16_00405: glyoxylate/hydroxypyruvate reductase GhrB [K00090; EC 1.1.1.79, 1.1.1.81, 1.1.1.215]

Compounds on the reference map, across all species:
Pyruvate; Acetyl-CoA; Acetate; Oxaloacetate; Succinate; Formate; Thiamin diphosphate; Phosphoenolpyruvate; Malonyl-CoA; Acetaldehyde; Fumarate; (S)-Malate; (S)-Lactate; Acetyl phosphate; (R)-Lactate; Acetoacetyl-CoA; (S)-Lactaldehyde; Ethanol; Methylglyoxal; (R)-Lactaldehyde; (R)-2-Hydroxybutane-1,2,4-tricarboxylate; (R)-2-Ethylmalate; alpha-Isopropylmalate; Acetylenedicarboxylate; (R)-S-Lactoylglutathione; 2-Hydroxyethylenedicarboxylate; 2-(alpha-Hydroxyethyl)thiamine diphosphate; Acetyl adenylate; 2-Propylmalate; Enzyme N6-(lipoyl)lysine; Enzyme N6-(dihydrolipoyl)lysine; [Dihydrolipoyllysine-residue acetyltransferase] S-acetyldihydrolipoyllysine

Modules complete in this genome:
* Phosphate acetyltransferase-acetate kinase pathway, acetyl-CoA => acetate (M00579)
* Pyruvate oxidation, pyruvate => acetyl-CoA (M00307)

Related pathways:
* Glycolysis / Gluconeogenesis; Citrate cycle (TCA cycle); Fatty acid biosynthesis; Alanine, aspartate and glutamate metabolism; Glycine, serine and threonine metabolism; Valine, leucine and isoleucine biosynthesis; Lysine biosynthesis; Glyoxylate and dicarboxylate metabolism; Propanoate metabolism; Butanoate metabolism; Nicotinate and nicotinamide metabolism
